Organism: Arabidopsis thaliana
Source: MapMan bin assignment (MapMan store resource 532)

Genes assigned to this bin (2):
- SR45a (RNA-binding (RRM/RBD/RNP motifs) family protein)
- AT4G35785 (RNA-binding (RRM/RBD/RNP motifs) family protein)

MapMan bin: RNA processing > pre-RNA splicing > spliceosome-associated non-snRNP factor activities > splicing factor (SR45a)
Identifier: 16.1.4.3
Parent bin: RNA processing > pre-RNA splicing > spliceosome-associated non-snRNP factor activities
